AGORA2 Bifidobacterium adolescentis ERR2230053: Phenylalanine metabolism
Organism: Bifidobacterium adolescentis ERR2230053
10 reactions and 17 genes.

- D-Erythrose 4-phosphate + H2O + Phosphoenolpyruvate → 2-Dehydro-3-deoxy-D-arabino-heptonate 7-phosphate + phosphate in the cytosol. 3-deoxy-D-arabino-heptulosonate 7-phosphate synthetase (EC 4.1.2.15), encoded by unknown genes and (ERR2230053.contigs.RAST.CDS.978 or ERR2230053.contigs.RAST.CDS.979 or ERR2230053.contigs.RAST.CDS.3176 or ERR2230053.contigs.RAST.CDS.3177). MetaNetX MNXR1486.
- 2-Dehydro-3-deoxy-D-arabino-heptonate 7-phosphate → 3-Dehydroquinate + phosphate in the cytosol. 3-dehydroquinate synthase (EC 4.2.3.4), encoded by ERR2230053.contigs.RAST.CDS.2153. MetaNetX MNXR1594.
- 3-Dehydroquinate → 3-Dehydroshikimate + H2O in the cytosol. 3-dehydroquinate dehydratase, irreversible (EC 4.2.1.10), encoded by ERR2230053.contigs.RAST.CDS.1544 or ERR2230053.contigs.RAST.CDS.2154. MetaNetX MNXR55233.
- 3-Dehydroshikimate + H+ + NADPH ⇌ NADP+ + Shikimate in the cytosol. shikimate dehydrogenase (EC 1.1.1.25), encoded by ERR2230053.contigs.RAST.CDS.2293 or ERR2230053.contigs.RAST.CDS.568. MetaNetX MNXR55917.
- ATP + Shikimate → ADP + H+ + Shikimate 5-phosphate in the cytosol. shikimate kinase (EC 2.7.1.71), encoded by ERR2230053.contigs.RAST.CDS.2153. MetaNetX MNXR4842.
- Phosphoenolpyruvate + Shikimate 5-phosphate ⇌ 5-O-(1-Carboxyvinyl)-3-phosphoshikimate + phosphate in the cytosol. 3-phosphoshikimate 1-carboxyvinyltransferase (EC 2.5.1.19), encoded by ERR2230053.contigs.RAST.CDS.2130. MetaNetX MNXR4464.
- 5-O-(1-Carboxyvinyl)-3-phosphoshikimate → chorismate + phosphate in the cytosol. chorismate synthase (EC 4.2.3.5), encoded by ERR2230053.contigs.RAST.CDS.2152. MetaNetX MNXR1160.
- L-Arogenate + Oxaloacetate ⇌ L-aspartate + Prephenate in the cytosol. L-arogenate:2-oxoglutarate aminotransferase (EC 2.6.1.57), encoded by ERR2230053.contigs.RAST.CDS.3260 or ERR2230053.contigs.RAST.CDS.1232. MetaNetX MNXR8691.
- H+ + Prephenate → CO2 + H2O + keto-phenylpyruvate in the cytosol. prephenate dehydratase (EC 4.2.1.51), encoded by ERR2230053.contigs.RAST.CDS.1158 or ERR2230053.contigs.RAST.CDS.2654. MetaNetX MNXR4404.
- 2-Oxoglutarate + L-phenylalanine ⇌ L-glutamate + keto-phenylpyruvate in the cytosol. Phenylalanine Transaminase (EC 2.6.1.1, 2.6.1.42, 2.6.1.5, 2.6.1.57, 2.6.1.58, 2.6.1.9), encoded by (ERR2230053.contigs.RAST.CDS.1232 or ERR2230053.contigs.RAST.CDS.3260) or (unknown gene and (ERR2230053.contigs.RAST.CDS.416 or ERR2230053.contigs.RAST.CDS.2584)). Rhea 25155; KEGG R00694; MetaNetX MNXR102631.

Genes: ERR2230053.contigs.RAST.CDS.2152, ERR2230053.contigs.RAST.CDS.978, ERR2230053.contigs.RAST.CDS.979, ERR2230053.contigs.RAST.CDS.3176, ERR2230053.contigs.RAST.CDS.3177, ERR2230053.contigs.RAST.CDS.2153, ERR2230053.contigs.RAST.CDS.1544, ERR2230053.contigs.RAST.CDS.2154, ERR2230053.contigs.RAST.CDS.3260, ERR2230053.contigs.RAST.CDS.1232, ERR2230053.contigs.RAST.CDS.416, ERR2230053.contigs.RAST.CDS.2584, ERR2230053.contigs.RAST.CDS.1158, ERR2230053.contigs.RAST.CDS.2654, ERR2230053.contigs.RAST.CDS.2130, ERR2230053.contigs.RAST.CDS.2293, ERR2230053.contigs.RAST.CDS.568